Peptidoglycan biosynthesis in Thalassospira profundimaris

Class: Cell wall biogenesis. Proteins placed by automatic annotation (unreviewed entries).

Member: D-alanine--D-alanine ligase (EC 6.3.2.4). Genes: ddl (TH30_18935, A0A367WQA6), ddl (TH25_12930, A0A367X8D4)
  2 D-alanine + ATP = D-alanyl-D-alanine + ADP + phosphate + H(+) [RHEA:11224]
Member: UDP-N-acetylmuramate dehydrogenase (EC 1.3.1.98). Genes: murB (TH25_12935, A0A367X8B5)
  UDP-N-acetyl-alpha-D-muramate + NADP(+) = UDP-N-acetyl-3-O-(1-carboxyvinyl)-alpha-D-glucosamine + NADPH + H(+) [RHEA:12248]
Member: UDP-N-acetylmuramoyl-L-alanine--D-glutamate ligase (EC 6.3.2.9). Genes: murD (TH30_18910, A0A367WPI2), murD (TH25_12955, A0A367X8Y2)
  UDP-N-acetyl-alpha-D-muramoyl-L-alanine + D-glutamate + ATP = UDP-N-acetyl-alpha-D-muramoyl-L-alanyl-D-glutamate + ADP + phosphate + H(+) [RHEA:16429]
Member: UDP-N-acetylglucosamine 1-carboxyvinyltransferase (EC 2.5.1.7). Genes: murA (TH30_16345, A0A367WR38), murA (TH25_08920, A0A367XDN2)
  phosphoenolpyruvate + UDP-N-acetyl-alpha-D-glucosamine = UDP-N-acetyl-3-O-(1-carboxyvinyl)-alpha-D-glucosamine + phosphate [RHEA:18681]
Member: UDP-N-acetylmuramate--L-alanine ligase (EC 6.3.2.8). Genes: murC (TH30_18925, A0A367WPT8), murC (TH25_12940, A0A367X8B6)
  UDP-N-acetyl-alpha-D-muramate + L-alanine + ATP = UDP-N-acetyl-alpha-D-muramoyl-L-alanine + ADP + phosphate + H(+) [RHEA:23372]
Member: UDP-N-acetylmuramoyl-L-alanyl-D-glutamate--2,6-diaminopimelate ligase (EC 6.3.2.13). Genes: murE (TH30_18895, A0A367WSF5), murE (TH25_12970, A0A367XB66)
  UDP-N-acetyl-alpha-D-muramoyl-L-alanyl-D-glutamate + meso-2,6-diaminopimelate + ATP = UDP-N-acetyl-alpha-D-muramoyl-L-alanyl-gamma-D-glutamyl-meso-2,6-diaminopimelate + ADP + phosphate + H(+) [RHEA:23676]
Member: peptidoglycan glycosyltransferase (EC 2.4.99.28). Genes: TH25_22695 (A0A367WMB6), TH25_22680 (A0A367WMC0), mrdB (TH25_22120, A0A367WP10), mrdB (TH30_17390, A0A367WRD0), TH30_00695 (A0A367X5Y8), TH30_00700 (A0A367X728), TH25_04460 (A0A367XJD7)
  [GlcNAc-(1->4)-Mur2Ac(oyl-L-Ala-gamma-D-Glu-L-Lys-D-Ala-D-Ala)](n)-di-trans,octa-cis-undecaprenyl diphosphate + beta-D-GlcNAc-(1->4)-Mur2Ac(oyl-L-Ala-gamma-D-Glu-L-Lys-D-Ala-D-Ala)-di-trans,octa-cis-undecaprenyl diphosphate = [GlcNAc-(1->4)-Mur2Ac(oyl-L-Ala-gamma-D-Glu-L-Lys-D-Ala-D-Ala)](n+1)-di-trans,octa-cis-undecaprenyl diphosphate + di-trans,octa-cis-undecaprenyl diphosphate + H(+) [RHEA:23708]
Member: UDP-N-acetylmuramoyl-tripeptide--D-alanyl-D-alanine ligase (EC 6.3.2.10). Genes: murF (TH30_18900, A0A367WPK4), murF (TH25_12965, A0A367XAW0)
  D-alanyl-D-alanine + UDP-N-acetyl-alpha-D-muramoyl-L-alanyl-gamma-D-glutamyl-meso-2,6-diaminopimelate + ATP = UDP-N-acetyl-alpha-D-muramoyl-L-alanyl-gamma-D-glutamyl-meso-2,6-diaminopimeloyl-D-alanyl-D-alanine + ADP + phosphate + H(+) [RHEA:28374]
Member: phospho-N-acetylmuramoyl-pentapeptide-transferase (EC 2.7.8.13). Genes: mraY (TH30_18905, A0A367WPK3), mraY (TH25_12960, A0A367X9X2)
  UDP-N-acetyl-alpha-D-muramoyl-L-alanyl-gamma-D-glutamyl-meso-2,6-diaminopimeloyl-D-alanyl-D-alanine + di-trans,octa-cis-undecaprenyl phosphate = di-trans,octa-cis-undecaprenyl diphospho-N-acetyl-alpha-D-muramoyl-L-alanyl-D-glutamyl-meso-2,6-diaminopimeloyl-D-alanyl-D-alanine + UMP [RHEA:28386]
Member: undecaprenyldiphospho-muramoylpentapeptide beta-N-acetylglucosaminyltransferase (EC 2.4.1.227). Genes: murG (TH30_18920, A0A367WPR9), murG (TH25_12945, A0A367X8K3)
  di-trans,octa-cis-undecaprenyl diphospho-N-acetyl-alpha-D-muramoyl-L-alanyl-D-glutamyl-meso-2,6-diaminopimeloyl-D-alanyl-D-alanine + UDP-N-acetyl-alpha-D-glucosamine = di-trans,octa-cis-undecaprenyl diphospho-[N-acetyl-alpha-D-glucosaminyl-(1->4)]-N-acetyl-alpha-D-muramoyl-L-alanyl-D-glutamyl-meso-2,6-diaminopimeloyl-D-alanyl-D-alanine + UDP + H(+) [RHEA:31227]
Other members. Genes: TH25_25020 (A0A367WFZ0), TH30_20015 (A0A367WNF6), murJ (TH30_02140, A0A367X637), TH30_02195 (A0A367X6Q9), TH25_01095 (A0A367XKN1), murJ (TH25_01040, A0A367XMF0)
